Organism: Setaria italica
Source: MapMan bin assignment (PLAZA 5.0)

Genes assigned to this bin (2):
- Seita.9G299200
- Seita.9G302100

MapMan bin: RNA processing > organelle machinery > RNA modification > C-to-U RNA editing > PPR-type RNA editing factor activities > RNA editing factor (SEL1/PDM1)
Identifier: 16.11.3.3.4.39
Parent bin: RNA processing > organelle machinery > RNA modification > C-to-U RNA editing > PPR-type RNA editing factor activities
